One subsystem of Path2Models BMID000000140894, a genome-scale metabolic model of Ignisphaera aggregans (strain DSM 17230 / JCM 13409 / AQ1.S1): 2 reactions and 1 gene.
The model assigns no subsystems; reactions are grouped by the KEGG pathway of their KEGG reaction, so a group may be only a fragment of its pathway. Arrows are two-way because the pipeline did not curate directions.

1. 1-hydroxymethylnaphthalene:NAD+ oxidoreductase, EC 1.1.1.1
   H(+) + NADH(2-) + 1-naphthaldehyde ⇌ (1-naphthyl)methanol + NAD(+)  (intracellular)
   Genes: Igag_1026
   KEGG R06917

2. (2-naphthyl)methanol:NAD+ oxidoreductase, EC 1.1.1.1, 1.1.1.90
   H(+) + NADH(2-) + 2-naphthaldehyde ⇌ (2-naphthyl)methanol + NAD(+)  (intracellular)
   Genes: Igag_1026
   KEGG R06927

Subsystem: Naphthalene degradation